Acetyl-CoA biosynthesis in Microvirga subterranea

Class: Metabolic intermediate biosynthesis. Proteins placed by automatic annotation (unreviewed entries).

Sub-pathway: acetyl-CoA from acetate
Step 1 of 2: acetate kinase (EC 2.7.2.1). Genes: ackA (DES45_106343, A0A370HNE4)
  acetate + ATP = acetyl phosphate + ADP [RHEA:11352]
